Organism: Mus musculus
Source: Rat Genome Database disease ontology annotations
Evidence codes: ISO sequence orthology

Genes annotated directly (1):
- Pgap1 (post-GPI attachment to proteins 1): ISO from OMIM; ISO from ClinVar PMID:17711852

Disease: autosomal recessive intellectual developmental disorder 42
Identifier: DOID:9006299
Synonyms: GLYCOSYLPHOSPHATIDYLINOSITOL BIOSYNTHESIS DEFECT 9; GPIBD9; INTELLECTUAL DISABILITY, AUTOSOMAL RECESSIVE 42; Mental Retardation, Autosomal Recessive 42; MRT42; NEDDSBA
Parent terms: is a autosomal recessive intellectual developmental disorder; is a Glycosylphosphatidylinositol Deficiency
